Butanoate metabolism in Pediococcus stilesii DSM 18001
Subsystem of EMBL GEMs Pediococcus stilesii DSM 18001, a genome-scale metabolic model of Pediococcus stilesii DSM 18001. It holds 5 reactions and 2 genes.
The model file names no subsystems; reactions are grouped by the subsystem or pathway that their identifiers have in BiGG, VMH, KEGG or MetaCyc, so a group may be only a fragment of its pathway.

1. Acetoin dehydrogenase, EC 1.1.1.303
   Nicotinamide adenine dinucleotide + R Acetoin => H+ + Nicotinamide adenine dinucleotide - reduced + Diacetyl  (cytosol)
   Genes: WP_057801473.1

2. Acetoin dehydrogenase
   Nicotinamide adenine dinucleotide phosphate + R Acetoin => H+ + Nicotinamide adenine dinucleotide phosphate - reduced + Diacetyl  (cytosol)
   Genes: WP_057801473.1

3. Butyrate kinase, EC 2.7.2.7
   ATP + Butyrate (n-C4:0) => ADP + Butanoyl phosphate  (cytosol)

4. Phosphate butyryltransferase, EC 2.3.1.19
   Butanoyl-CoA + Phosphate <=> Coenzyme A + Butanoyl phosphate  (cytosol)
   Genes: WP_057802778.1

5. HCO3 equilibration reaction, EC 4.2.1.1
   CO2 + H2O <=> H+ + Bicarbonate  (cytosol)
   Genes: none (spontaneous)